# Vitamin B6 metabolism - Thermincola carboxydiphila
KEGG pathway tjr00750
Organism: Thermincola carboxydiphila (Prokaryotes > Bacteria > Clostridia > Thermincola)
Genes are placed on KEGG's reference pathway by orthology. The organism may not use every step.
Class: Metabolism > Metabolism of cofactors and vitamins

Reactions
2-Oxo-3-hydroxy-4-phosphobutanoate <=> O-Phospho-4-hydroxy-L-threonine. O-Phospho-4-hydroxy-L-threonine + 2-Oxoglutarate <=> 2-Oxo-3-hydroxy-4-phosphobutanoate + L-Glutamate (R05085, EC 2.6.1.52). Catalysed by phosphoserine aminotransferase: TherJR_0012.
D-Ribose 5-phosphate + D-Glyceraldehyde 3-phosphate + L-Glutamine => Pyridoxal phosphate. D-Ribose 5-phosphate + D-Glyceraldehyde 3-phosphate + L-Glutamine <=> Pyridoxal phosphate + L-Glutamate + 3 H2O + Orthophosphate (R10089, EC 4.3.3.6). Catalysed by pyridoxal 5'-phosphate synthase pdxS subunit: TherJR_0010; pyridoxal 5'-phosphate synthase pdxT subunit: TherJR_0011.
O-Phospho-4-hydroxy-L-threonine => 4-Hydroxy-L-threonine. O-Phospho-4-hydroxy-L-threonine + H2O <=> 4-Hydroxy-L-threonine + Orthophosphate (R05086, EC 4.2.3.1). Catalysed by threonine synthase: TherJR_0934.

Modules complete in this genome
Pyridoxal phosphate biosynthesis, R5P + glyceraldehyde-3P + glutamine => pyridoxal-P (M00916)
